One subsystem of EMBL GEMs Actinopolyspora mortivallis DSM 44261 HS 1, a genome-scale metabolic model of Actinopolyspora mortivallis DSM 44261 HS 1: 18 reactions and 13 genes.
The model file names no subsystems; reactions are grouped by the subsystem or pathway that their identifiers have in BiGG, VMH, KEGG or MetaCyc, so a group may be only a fragment of its pathway.

1. Homoserine O trans acetylase, EC 2.3.1.31
   Acetyl-CoA + L-Homoserine ⇌ CoA + O Acetyl L homoserine  (cytosol)
   Genes: WP_019853092.1

2. O acetylhomoserine  thiol  lyase, EC 2.5.1.49
   Hydrogen sulfide + O Acetyl L homoserine → Acetate + H+ + L-Homocysteine  (cytosol)

3. Adenosylhomocysteinase, EC 3.3.1.1
   S-Adenosyl-L-homocysteine + H2O ⇌ Adenosine + L-Homocysteine  (cytosol)
   Genes: WP_019854497.1

4. Cystathionine beta synthase, EC 4.2.1.22
   L-Homocysteine + L-Serine → L-Cystathionine + H2O  (cytosol)
   Genes: WP_019853067.1 or WP_019853110.1

5. Cystathionine g lyase, EC 4.4.1.1
   L-Cystathionine + H2O → 2-Oxobutanoate + L-Cysteine + Ammonium  (cytosol)
   Genes: WP_019854902.1

6. O-succinylhomoserine lyase (L-cysteine), EC 2.5.1.48
   L-Cysteine + O-Succinyl-L-homoserine → L-Cystathionine + H+ + Succinate  (cytosol)
   Genes: WP_019854902.1

7. Homocysteine S-methyltransferase, EC 2.1.1.10
   S-Adenosyl-L-methionine + L-Homocysteine → S-Adenosyl-L-homocysteine + H+ + L-Methionine  (cytosol)
   Genes: WP_019853988.1 or WP_026448730.1

8. Cytosine 5 methyltransferase, EC 2.1.1.37
   S-Adenosyl-L-methionine + Cytosine ⇌ S-Adenosyl-L-homocysteine + H+ + 5-Methylcytosine  (cytosol)

9. Methionine adenosyltransferase, EC 2.5.1.6
   ATP + H2O + L-Methionine → S-Adenosyl-L-methionine + Phosphate + Diphosphate  (cytosol)
   Genes: WP_019854500.1

10. Methionine g lyase, EC 4.4.1.11
   H2O + L-Methionine → 2-Oxobutanoate + Ammonium + Methanethiol  (cytosol)
   Genes: WP_019854902.1

11. Methionine oxidation (spontaneous)
   Hydrogen peroxide + L-Methionine → H2O + L-Methionine Sulfoxide  (cytosol)
   Genes: none (spontaneous)

12. L-methionine-S-oxide reductase, EC 1.8.4.14
   L-Methionine Sulfoxide + Reduced thioredoxin → H2O + L-Methionine + Oxidized thioredoxin  (cytosol)
   Genes: (WP_019855179.1 and WP_019856070.1) or (WP_019856070.1 and WP_019856144.1)

13. Methionine oxidation 2 (spontaneous)
   Hydrogen peroxide + L-Methionine → H2O + L-methionine-R-sulfoxide  (cytosol)
   Genes: none (spontaneous)

14. L-methionine-R-sulfoxide reductase, EC 1.8.4.14
   L-methionine-R-sulfoxide + Reduced thioredoxin → H2O + L-Methionine + Oxidized thioredoxin  (cytosol)
   Genes: WP_019853557.1

15. Methionine synthase, EC 2.1.1.13
   5-Methyltetrahydrofolate + L-Homocysteine → H+ + L-Methionine + 5,6,7,8-Tetrahydrofolate  (cytosol)
   Genes: WP_019854498.1

16. Homoserine O-succinyltransferase, EC 2.3.1.46
   L-Homoserine + Succinyl-CoA → CoA + O-Succinyl-L-homoserine  (cytosol)

17. O-succinylhomoserine lyase (H2S), EC 2.5.1.48
   Hydrogen sulfide + O-Succinyl-L-homoserine → H+ + L-Homocysteine + Succinate  (cytosol)
   Genes: WP_019854902.1

18. O succinylhomoserine lyase  elimination   reversible, EC 4.2.99.9
   H2O + O-Succinyl-L-homoserine → 2-Oxobutanoate + H+ + Ammonium + Succinate  (cytosol)
   Genes: WP_019854902.1

Subsystem: Methionine Metabolism